A KEGG organism pathway
Organism: Burkholderia pyrrocinia (Prokaryotes > Bacteria > Betaproteobacteria > Burkholderia)
Derived from the reference map by orthology, which does not show that the pathway is active here.

Interactions and regulation (reference wiring, genes placed by orthology):
  ABD05_13905 [fimA]/ABD05_13975 [fimA]/ABD05_20080 [fimA] is linked to Heparin (relation type not given).
  ABD05_21605 [fhaB] is linked to Glycolipid (relation type not given).

Genes:
  ABD05_13905: fimbrial protein [K07345]
  ABD05_13975: fimbrial protein [K07345]
  ABD05_20080: fimbrial protein [K07345]
  ABD05_02180: fimbrial protein [K07347]
  ABD05_13915: usher protein [K07347]
  ABD05_20090: usher CupC3 [K07347]
  ABD05_32590: hemolysin D [K11003]
  ABD05_32585: peptidase C39 [K11004]
  ABD05_26165: RND transporter [K12340]
  ABD05_32595: Fis family transcriptional regulator [K12340]
  ABD05_21605: hemagglutinin [K15125]

Name of this pathway: Pertussis - Burkholderia pyrrocinia
KEGG pathway bpyr05133
Class: Human Diseases > Infectious disease: bacterial
